Organism: Oryza sativa japonica
Source: OryzaCyc PMN 17 (computationally predicted pathway/genome database)

Steps:
1. L-arginine + H+ => agmatine + CO2 (EC 4.1.1.19)
   enzyme: arginine decarboxylase, encoded by Os06g0131300, Os08g0433000, Os04g0107600, Os08g0433050
2. H2O + agmatine => ammonium + N-carbamoylputrescine (EC 3.5.3.12)
   enzyme: agmatine deiminase, encoded by Os04g0466600
3. 2 H+ + N-carbamoylputrescine + H2O => putrescine + CO2 + ammonium (EC 3.5.1.53)
   enzyme: N-carbamoylputrescine amidase, encoded by Os02g0533900
4. H2O + L-arginine <=> urea + L-ornithine (EC 3.5.3.1)
   enzyme: arginase, encoded by Os04g0106300
5. L-ornithine + H+ => putrescine + CO2 (EC 4.1.1.17)
   enzyme: ornithine decarboxylase, encoded by Os09g0543400, Os02g0482400
6. S-adenosyl-L-methionine + H+ => S-adenosyl 3-(methylsulfanyl)propylamine + CO2 (EC 4.1.1.50)
   enzyme: adenosylmethionine decarboxylase, encoded by Os09g0424300, Os05g0141800, Os02g0611200, Os04g0498600
7. putrescine + S-adenosyl 3-(methylsulfanyl)propylamine <=> H+ + spermidine + S-methyl-5'-thioadenosine (EC 2.5.1.16)
   enzyme: spermidine synthase, encoded by Os02g0254700, Os07g0408700, Os06g0528600
8. spermidine + S-adenosyl 3-(methylsulfanyl)propylamine => H+ + spermine + S-methyl-5'-thioadenosine (EC 2.5.1.22)
   enzyme: spermine synthase, encoded by Os06g0528600

Genes (16): Os06g0131300, OsADC3, Os04g0107600, Os08g0433050, Os04g0466600, Os02g0533900, Os04g0106300, Os09g0543400, ODCb, Os09g0424300, Os05g0141800, Os02g0611200, Os04g0498600, Os02g0254700, Os07g0408700, Os06g0528600

The pathway described above is: superpathway of polyamine biosynthesis II

Identifier: POLYAMINSYN3-PWY
Pathway class: Amide, Amidine, Amine, and Polyamine Biosynthesis
Sub-pathways: putrescine biosynthesis II; putrescine biosynthesis III; spermidine biosynthesis I
Linked pathways: S-methyl-5'-thioadenosine -> S-methyl-5'-thioadenosine degradation I
